Organism: Aethionema arabicum
Source: PlantRegMap
Method: promoter scan with the factor's binding motif, no further support

Genes with the motif in their promoter (892):
AA100G00008, AA102G00014, AA102G00015, AA102G00026, AA102G00050, AA102G00071, AA102G00119, AA102G00165, AA102G00183, AA102G00214, AA102G00242, AA102G00278, AA102G00334, AA105G00003, AA105G00039, AA107G00006, AA10G00016, AA10G00042, AA10G00048, AA10G00055, AA10G00072, AA10G00099, AA10G00153, AA10G00208, AA10G00224,
AA10G00246, AA10G00275, AA10G00292, AA10G00403, AA10G00412, AA10G00461, AA110G00014, AA112G00007, AA113G00015, AA115G00008, AA1162G00001, AA1165G00002, AA116G00007, AA116G00014, AA1173G00002, AA1178G00001, AA118G00008, AA118G00014, AA118G00026, AA118G00028, AA118G00029, AA118G00030, AA118G00040, AA118G00063, AA118G00074,
AA119G00002, AA119G00009, AA119G00014, AA119G00018, AA119G00024, AA11G00058, AA11G00063, AA1237G00001, AA123G00017, AA123G00066, AA123G00083, AA123G00087, AA123G00178, AA123G00179, AA128G00005, AA12G00025, AA12G00029, AA12G00050, AA12G00063, AA12G00096, AA12G00133, AA12G00194, AA12G00218, AA131G00012, AA131G00034,
AA131G00062, AA131G00072, AA132G00006, AA133G00013, AA134G00004, AA134G00008, AA134G00043, AA1379G00001, AA139G00004, AA139G00015, AA139G00016, AA13G00005, AA13G00044, AA13G00068, AA13G00081, AA13G00084, AA13G00093, AA13G00135, AA13G00136, AA13G00137, AA147G00001, AA148G00002, AA148G00008, AA149G00007, AA14G00042,
AA151G00003, AA151G00009, AA1538G00001, AA154G00006, AA159G00004, AA15G00142, AA15G00144, AA15G00166, AA15G00188, AA15G00268, AA15G00322, AA162G00001, AA163G00011, AA1643G00001, AA168G00008, AA168G00009, AA168G00018, AA168G00044, AA16G00021, AA16G00041, AA16G00043, AA16G00102, AA170G00003, AA176G00005, AA179G00005,
AA17G00026, AA17G00093, AA17G00134, AA181G00001, AA188G00002, AA18G00114, AA18G00146, AA18G00161, AA18G00171, AA18G00184, AA18G00223, AA18G00243, AA1938G00001, AA198G00005, AA198G00006, AA198G00025, AA19G00062, AA19G00130, AA19G00174, AA19G00191, AA19G00217, AA19G00226, AA19G00242, AA19G00282, AA19G00319,
AA19G00328, AA19G00343, AA19G00483, AA1G00125, AA1G00141, AA1G00146, AA200G00002, AA204G00002, AA205G00006, AA20G00025, AA20G00101, AA20G00104, AA20G00113, AA20G00114, AA20G00115, AA20G00116, AA215G00009, AA219G00009, AA21G00034, AA21G00035, AA21G00036, AA21G00100, AA21G00129, AA21G00183, AA21G00240,
AA21G00252, AA21G00282, AA21G00293, AA21G00302, AA21G00351, AA21G00358, AA21G00379, AA21G00390, AA21G00451, AA21G00461, AA21G00468, AA221G00008, AA222G00002, AA224G00007, AA22G00021, AA2373G00001, AA237G00004, AA23G00016, AA23G00028, AA23G00061, AA23G00101, AA248G00004, AA24G00048, AA252G00002, AA253G00004,
AA25G00045, AA25G00052, AA25G00055, AA25G00056, AA25G00059, AA25G00075, AA25G00084, AA25G00160, AA25G00161, AA268G00004, AA26G00002, AA26G00038, AA26G00068, AA26G00081, AA26G00089, AA26G00108, AA26G00115, AA26G00134, AA26G00172, AA26G00182, AA26G00185, AA26G00216, AA26G00260, AA26G00356, AA26G00361,
AA26G00371, AA26G00376, AA26G00398, AA26G00435, AA26G00494, AA26G00504, AA26G00514, AA26G00525, AA26G00540, AA26G00541, AA26G00584, AA26G00609, AA26G00614, AA26G00633, AA26G00634, AA26G00642, AA26G00665, AA26G00669, AA26G00670, AA26G00703, AA26G00709, AA26G00732, AA26G00763, AA26G00774, AA26G00804,
AA26G00815, AA26G00816, AA2724G00001, AA272G00001, AA274G00004, AA279G00002, AA27G00014, AA27G00195, AA283G00004, AA283G00005, AA284G00004, AA287G00003, AA28G00002, AA28G00026, AA28G00030, AA28G00035, AA290G00002, AA29G00008, AA29G00021, AA29G00023, AA29G00026, AA29G00096, AA29G00135, AA29G00183, AA29G00251,
AA29G00258, AA29G00273, AA2G00033, AA2G00078, AA2G00103, AA2G00170, AA2G00181, AA2G00194, AA2G00195, AA2G00210, AA2G00246, AA2G00247, AA2G00248, AA2G00249, AA2G00250, AA305G00005, AA309G00004, AA30G00020, AA30G00025, AA30G00028, AA30G00033, AA30G00046, AA30G00071, AA30G00094, AA30G00285,
AA30G00339, AA30G00346, AA30G00376, AA31G00027, AA31G00061, AA31G00092, AA31G00099, AA31G00100, AA31G00135, AA31G00138, AA31G00150, AA31G00167, AA31G00174, AA31G00188, AA31G00212, AA31G00216, AA31G00229, AA31G00298, AA31G00299, AA31G00305, AA31G00318, AA31G00320, AA31G00333, AA31G00352, AA31G00425,
AA31G00434, AA31G00448, AA31G00454, AA31G00473, AA31G00476, AA31G00560, AA31G00598, AA31G00599, AA31G00632, AA31G00658, AA31G00715, AA31G00781, AA31G00789, AA31G00822, AA31G00851, AA31G00858, AA31G00860, AA31G00883, AA329G00004, AA32G00002, AA32G00099, AA32G00112, AA32G00114, AA32G00123, AA32G00129,
AA32G00147, AA32G00148, AA32G00149, AA32G00201, AA32G00221, AA32G00243, AA32G00281, AA32G00297, AA32G00368, AA32G00379, AA32G00390, AA32G00408, AA32G00428, AA32G00444, AA32G00462, AA32G00479, AA32G00491, AA32G00512, AA32G00534, AA32G00594, AA32G00617, AA32G00628, AA32G00630, AA32G00635, AA32G00649,
AA32G00666, AA32G00742, AA32G00743, AA32G00820, AA32G00821, AA32G00822, AA32G00823, AA32G00834, AA32G00842, AA32G00863, AA32G00867, AA32G00868, AA32G00892, AA32G00916, AA32G00935, AA32G00938, AA32G00956, AA32G00998, AA32G01003, AA32G01004, AA32G01094, AA32G01144, AA32G01147, AA32G01179, AA32G01195,
AA332G00005, AA33G00053, AA33G00115, AA33G00131, AA33G00174, AA33G00183, AA33G00192, AA33G00193, AA33G00201, AA33G00217, AA33G00218, AA33G00224, AA33G00235, AA33G00240, AA33G00299, AA33G00353, AA347G00002, AA347G00006, AA35G00005, AA35G00025, AA35G00031, AA35G00032, AA35G00033, AA35G00036, AA35G00040,
AA369G00004, AA36G00012, AA36G00013, AA36G00033, AA36G00034, AA36G00056, AA375G00001, AA37G00009, AA37G00011, AA37G00051, AA37G00089, AA37G00095, AA37G00121, AA37G00134, AA37G00145, AA37G00148, AA37G00157, AA37G00178, AA38G00049, AA392G00001, AA394G00014, AA399G00002, AA39G00009, AA39G00032, AA39G00072,
AA39G00079, AA39G00087, AA39G00101, AA39G00143, AA39G00158, AA39G00180, AA39G00191, AA39G00195, AA39G00198, AA39G00199, AA39G00204, AA39G00221, AA39G00227, AA39G00344, AA39G00353, AA39G00354, AA39G00367, AA39G00368, AA39G00375, AA39G00384, AA39G00385, AA39G00397, AA39G00410, AA39G00420, AA39G00421,
AA39G00426, AA39G00427, AA39G00445, AA39G00446, AA39G00548, AA39G00588, AA39G00591, AA39G00605, AA39G00611, AA39G00612, AA39G00626, AA39G00644, AA39G00703, AA39G00714, AA39G00719, AA39G00736, AA39G00802, AA3G00003, AA3G00013, AA3G00056, AA3G00067, AA3G00076, AA3G00077, AA3G00113, AA3G00169,
AA3G00184, AA3G00259, AA406G00005, AA40G00049, AA40G00072, AA40G00080, AA40G00165, AA40G00221, AA40G00225, AA40G00237, AA40G00245, AA40G00269, AA40G00286, AA40G00315, AA40G00332, AA40G00388, AA40G00395, AA40G00434, AA40G00440, AA40G00463, AA40G00485, AA40G00486, AA40G00554, AA40G00586, AA40G00588,
AA40G00623, AA40G00627, AA40G00631, AA40G00635, AA41G00002, AA41G00038, AA41G00043, AA41G00049, AA420G00003, AA420G00004, AA430G00003, AA43G00014, AA43G00035, AA43G00081, AA43G00102, AA43G00114, AA43G00115, AA43G00123, AA447G00004, AA44G00001, AA44G00018, AA44G00065, AA44G00136, AA44G00174, AA44G00175,
AA44G00198, AA44G00300, AA44G00359, AA44G00364, AA44G00377, AA44G00381, AA44G00382, AA44G00498, AA44G00509, AA44G00530, AA44G00538, AA44G00559, AA44G00567, AA44G00648, AA44G00650, AA44G00658, AA455G00001, AA46G00051, AA46G00182, AA46G00186, AA46G00204, AA47G00013, AA485G00001, AA487G00002, AA48G00029,
AA48G00034, AA49G00033, AA49G00048, AA49G00051, AA4G00010, AA4G00011, AA4G00027, AA4G00041, AA4G00077, AA4G00078, AA4G00100, AA4G00105, AA4G00173, AA4G00176, AA4G00180, AA4G00247, AA4G00259, AA4G00300, AA4G00312, AA513G00001, AA51G00024, AA51G00025, AA51G00036, AA529G00004, AA52G00056,
AA52G00058, AA53G00001, AA53G00043, AA53G00217, AA53G00248, AA53G00285, AA53G00304, AA53G00316, AA53G00324, AA53G00329, AA53G00332, AA53G00348, AA53G00352, AA53G00356, AA53G00392, AA53G00395, AA53G00396, AA53G00399, AA53G00435, AA53G00437, AA53G00443, AA53G00459, AA53G00473, AA53G00530, AA53G00555,
AA53G00570, AA53G00601, AA53G00610, AA53G00631, AA53G00717, AA53G00730, AA53G00771, AA53G00835, AA53G00847, AA53G00858, AA53G00859, AA53G00873, AA53G00892, AA53G00898, AA53G00933, AA53G00940, AA53G01009, AA53G01011, AA53G01037, AA53G01063, AA53G01071, AA53G01074, AA53G01097, AA53G01140, AA53G01151,
AA53G01177, AA53G01213, AA53G01258, AA53G01259, AA53G01324, AA53G01340, AA540G00003, AA54G00016, AA54G00038, AA54G00086, AA54G00096, AA54G00103, AA54G00125, AA54G00178, AA54G00312, AA54G00351, AA54G00356, AA54G00364, AA54G00392, AA54G00407, AA557G00001, AA55G00018, AA55G00030, AA55G00035, AA55G00057,
AA55G00060, AA55G00067, AA578G00001, AA57G00026, AA57G00065, AA57G00152, AA57G00161, AA57G00187, AA57G00196, AA57G00208, AA57G00306, AA57G00365, AA57G00382, AA57G00445, AA57G00450, AA57G00472, AA57G00500, AA57G00520, AA57G00521, AA586G00001, AA5G00053, AA5G00093, AA5G00165, AA5G00167, AA5G00275,
AA60G00014, AA60G00019, AA60G00042, AA60G00055, AA60G00079, AA60G00098, AA60G00127, AA60G00165, AA60G00166, AA60G00170, AA60G00202, AA60G00206, AA60G00260, AA60G00287, AA60G00291, AA61G00046, AA61G00061, AA61G00072, AA61G00084, AA61G00085, AA61G00086, AA61G00089, AA61G00158, AA61G00160, AA61G00163,
AA61G00168, AA61G00170, AA61G00177, AA61G00180, AA61G00295, AA61G00304, AA61G00377, AA61G00387, AA61G00403, AA61G00426, AA61G00453, AA61G00489, AA61G00520, AA61G00522, AA61G00539, AA61G00542, AA61G00569, AA61G00629, AA61G00673, AA61G00675, AA61G00685, AA61G00689, AA62G00015, AA62G00025, AA62G00026,
AA62G00027, AA62G00028, AA62G00029, AA62G00030, AA62G00031, AA62G00032, AA62G00033, AA62G00034, AA62G00035, AA62G00036, AA63G00027, AA64G00025, AA658G00001, AA65G00017, AA65G00025, AA65G00057, AA65G00074, AA65G00084, AA65G00153, AA65G00193, AA65G00210, AA65G00217, AA65G00285, AA65G00307, AA66G00022,
AA67G00017, AA67G00031, AA67G00037, AA69G00006, AA69G00011, AA69G00023, AA69G00036, AA69G00039, AA69G00041, AA6G00006, AA6G00052, AA6G00057, AA6G00060, AA6G00111, AA6G00125, AA6G00220, AA6G00248, AA6G00266, AA6G00267, AA6G00270, AA6G00302, AA6G00303, AA6G00304, AA70G00019, AA72G00014,
AA72G00028, AA731G00001, AA746G00001, AA74G00013, AA77G00007, AA78G00012, AA79G00010, AA79G00028, AA79G00032, AA79G00046, AA7G00005, AA7G00031, AA7G00056, AA7G00065, AA7G00070, AA7G00097, AA7G00108, AA7G00136, AA81G00056, AA81G00067, AA82G00013, AA82G00020, AA83G00011, AA87G00039, AA87G00047,
AA87G00078, AA87G00095, AA87G00096, AA87G00112, AA87G00186, AA87G00198, AA87G00283, AA87G00312, AA87G00319, AA87G00322, AA87G00335, AA89G00022, AA8G00052, AA8G00054, AA8G00058, AA8G00065, AA8G00088, AA8G00115, AA8G00166, AA8G00179, AA8G00204, AA8G00205, AA8G00208, AA8G00212, AA8G00266,
AA8G00334, AA8G00365, AA90G00015, AA91G00004, AA91G00005, AA92G00002, AA93G00020, AA93G00075, AA93G00096, AA93G00105, AA93G00123, AA93G00124, AA93G00163, AA93G00173, AA93G00177, AA93G00192, AA93G00193, AA93G00243, AA93G00256, AA93G00263, AA96G00068, AA96G00078, AA96G00117, AA96G00130, AA97G00033,
AA98G00004, AA98G00007, AA9G00023, AA9G00049, AA9G00079, AA9G00080, AA9G00093, AA9G00105, AA9G00106, AA9G00107, AA9G00109, AA9G00130, AA9G00140, AA9G00142, AA9G00146, AA9G00148, AA9G00205

Regulon: AA63G00051 targets
